Guanine degradation in Rhizobacter koreensis

Class: Purine metabolism. Proteins placed by automatic annotation (unreviewed entries).

Sub-pathway: xanthine from guanine
Step 1 of 1: guanine deaminase (EC 3.5.4.3). Genes: guaD (HQN59_14115, A0A7Y6NPH6)
  guanine + H2O + H(+) = xanthine + NH4(+) [RHEA:14665]
